ORC5
Organism: Homo sapiens

Predicted complexes listed under this subunit:
- ORC5, LRWD1 [hu.MAP]
- ORC5, SARS2, LRWD1 [hu.MAP3]
- SYNGR3, ORC5, F2R, ARMC6, GALNT11, MUL1, SLC39A9, DAAM1 [hu.MAP3]